One subsystem of EMBL GEMs Actinomadura kijaniata NBRC 14229, a genome-scale metabolic model of Actinomadura kijaniata NBRC 14229: 4 reactions and 4 genes.
The model file names no subsystems; reactions are grouped by the subsystem or pathway that their identifiers have in BiGG, VMH, KEGG or MetaCyc, so a group may be only a fragment of its pathway.

1. D Fructose 1 phosphate D glyceraldehyde 3 phosphate lyase, EC 4.1.2.13
   D-Fructose 1-phosphate <=> Dihydroxyacetone phosphate + D-Glyceraldehyde  (cytosol)
   Genes: WP_067818916.1

2. Mannose 1 phosphate guanylyltransferase, EC 2.7.7.13
   GTP + H+ + D-Mannose 1-phosphate => GDP-D-mannose + Diphosphate  (cytosol)
   Genes: WP_067821261.1 or WP_067833574.1

3. L-rhamnose transport via proton symport
   H+ [extracellular space] + L-Rhamnose [extracellular space] => H+ [cytosol] + L-Rhamnose [cytosol]

4. D sorbitol dehydrogenase  D fructose producing, EC 1.1.1.15
   NAD+ + D-Sorbitol => D-Fructose + H+ + NADH  (cytosol)
   Genes: WP_067831399.1

Subsystem: Fructose and mannose metabolism